# Ubiquinone and other terpenoid-quinone biosynthesis - Luteibacter anthropi
KEGG pathway lanh00130
Organism: Luteibacter anthropi (Prokaryotes > Bacteria > other Gammaproteobacteria > Luteibacter)
Projected from a reference pathway through KEGG orthologs, so not all of it need apply to this organism.
Class: Metabolism > Metabolism of cofactors and vitamins

Ubiquinone (UQ), also called coenzyme Q, and plastoquinone (PQ) are electron carriers in oxidative phosphorylation and photosynthesis, respectively. The quinoid nucleus of ubiquinone is derived from the shikimate pathway; 4-hydroxybenzoate is directly formed from chorismate in bacteria, while it can be formed from either chorismate or tyrosine in yeast. The following biosynthesis of terpenoid moiety involves reactions of prenylation, decarboxylation, and three hydroxylations alternating with three methylations. The order of these reactions are somewhat different between bacteria and yeast. Phylloquinone (vitamin K1), menaquinone (vitamin K2), and tocopherol (vitamin E) are fat-soluble vitamins. Phylloquinone is a compound present in all photosynthetic plants serving as a cofactor for photosystem I-mediated electron transport. Menaquinone is an obligatory component of the electron-transfer pathway in bacteria.

## Ubiquinone biosynthesis, prokaryotes, chorismate (+ polyprenyl-PP) => ubiquinol (module M00117, partly present)
1. Chorismate <=> 4-Hydroxybenzoate. 4-Hydroxybenzoate + Pyruvate <=> Chorismate (R01302, EC 4.1.3.40). Catalysed by chorismate lyase / 3-hydroxybenzoate synthase: KR767_08190.
2. 4-Hydroxybenzoate + all-trans-Polyprenyl diphosphate => 4-Hydroxy-3-polyprenylbenzoate. all-trans-Polyprenyl diphosphate + 4-Hydroxybenzoate <=> 4-Hydroxy-3-polyprenylbenzoate + Diphosphate (R05000, EC 2.5.1.39). Catalysed by 4-hydroxybenzoate polyprenyltransferase: ubiA (KR767_05620).
3. 4-Hydroxy-3-polyprenylbenzoate => 2-Polyprenylphenol. Reaction R04985. No gene is listed for this step.
4. 2-Polyprenylphenol => 2-Polyprenyl-6-hydroxyphenol. Reaction R08768. No gene is listed for this step.
5. 2-Polyprenyl-6-hydroxyphenol => 2-Polyprenyl-6-methoxyphenol. 2-Polyprenyl-6-hydroxyphenol + S-Adenosyl-L-methionine <=> 2-Polyprenyl-6-methoxyphenol + S-Adenosyl-L-homocysteine (R08769, EC 2.1.1.222). Catalysed by 2-polyprenyl-6-hydroxyphenyl methylase / 3-demethylubiquinone-9 3-methyltransferase: ubiG (KR767_14385).
6. 2-Polyprenyl-6-methoxyphenol => 2-Methoxy-6-all-trans-polyprenyl-1,4-benzoquinol. 2-Polyprenyl-6-methoxyphenol + Oxygen <=> 2-Methoxy-6-all-trans-polyprenyl-1,4-benzoquinol + H2O (R12658, EC 1.14.13.-). Catalysed by 2-octaprenyl-6-methoxyphenol hydroxylase: ubiH (KR767_10620).
7. 2-Methoxy-6-all-trans-polyprenyl-1,4-benzoquinol => 5-Methoxy-2-methyl-3-(all-trans-polyprenyl)benzene-1,4-diol. S-Adenosyl-L-methionine + 2-Methoxy-6-all-trans-polyprenyl-1,4-benzoquinol <=> S-Adenosyl-L-homocysteine + 5-Methoxy-2-methyl-3-(all-trans-polyprenyl)benzene-1,4-diol (R09737, EC 2.1.1.201). Catalysed by demethylmenaquinone methyltransferase / 2-methoxy-6-polyprenyl-1,4-benzoquinol methylase: ubiE (KR767_08455).
8. 5-Methoxy-2-methyl-3-(all-trans-polyprenyl)benzene-1,4-diol => 3-Demethylubiquinol. 5-Methoxy-2-methyl-3-(all-trans-polyprenyl)benzene-1,4-diol + Reduced acceptor + Oxygen <=> 3-Demethylubiquinol + Acceptor + H2O (R12067, EC 1.14.99.60). Catalysed by 3-demethoxyubiquinol 3-hydroxylase: KR767_10625; 3-demethoxyubiquinol 3-hydroxylase: coq7 (KR767_09350).
9. 3-Demethylubiquinol => Ubiquinol. S-Adenosyl-L-methionine + 3-Demethylubiquinol <=> S-Adenosyl-L-homocysteine + Ubiquinol (R12657, EC 2.1.1.64). Catalysed by 2-polyprenyl-6-hydroxyphenyl methylase / 3-demethylubiquinone-9 3-methyltransferase: ubiG.

## Further reactions
- Chorismate <=> Isochorismate (R01717, EC 5.4.4.2). Catalysed by salicylate biosynthesis isochorismate synthase: KR767_17595.
- 1,4-Dihydroxy-2-naphthoyl-CoA => 1,4-Dihydroxy-2-naphthoate. 1,4-Dihydroxy-2-naphthoyl-CoA + H2O <=> 1,4-Dihydroxy-2-naphthoate + CoA (R07262, EC 3.1.2.28). Catalysed by 1,4-dihydroxy-2-naphthoyl-CoA hydrolase: KR767_09600.
- Demethylmenaquinol => Menaquinol. Demethylmenaquinol + S-Adenosyl-L-methionine <=> Menaquinol + S-Adenosyl-L-homocysteine (R09736, EC 2.1.1.163). Catalysed by demethylmenaquinone methyltransferase / 2-methoxy-6-polyprenyl-1,4-benzoquinol methylase: ubiE.
- Phylloquinone => Phylloquinol. Phylloquinone + NADH + H+ <=> Phylloquinol + NAD+ (R03816, EC 1.6.5.2). Catalysed by NAD(P)H dehydrogenase (quinone): wrbA (KR767_01745).
- Links 2-Polyprenyl-3-methyl-6-methoxy-1,4-benzoquinone and 2-Polyprenyl-3-methyl-5-hydroxy-6-methoxy-1,4-benzoquinone. 2-Polyprenyl-3-methyl-6-methoxy-1,4-benzoquinone + Reduced acceptor + Oxygen <=> 2-Polyprenyl-3-methyl-5-hydroxy-6-methoxy-1,4-benzoquinone + Acceptor + H2O (R08775, EC 1.14.13.-). Catalysed by 3-demethoxyubiquinol 3-hydroxylase: KR767_10625; 3-demethoxyubiquinol 3-hydroxylase: coq7.
- Menaquinone => Menaquinol. Menaquinone + H+ + NADH <=> Menaquinol + NAD+ (R02964, EC 1.6.5.2). Catalysed by NAD(P)H dehydrogenase (quinone): wrbA.
- 3-(4-Hydroxyphenyl)pyruvate => Homogentisate. 3-(4-Hydroxyphenyl)pyruvate + Oxygen <=> Homogentisate + CO2 (R02521, EC 1.13.11.27). Catalysed by 4-hydroxyphenylpyruvate dioxygenase: hppD (KR767_03070).
- 2-Polyprenyl-6-methoxyphenol + Oxygen <=> 2-Polyprenyl-6-methoxy-1,4-benzoquinone + H2O (R08773, EC 1.14.13.-). Catalysed by 2-octaprenyl-6-methoxyphenol hydroxylase: ubiH.
- 2-Polyprenyl-6-methoxy-1,4-benzoquinone + S-Adenosyl-L-methionine <=> 2-Polyprenyl-3-methyl-6-methoxy-1,4-benzoquinone + S-Adenosyl-L-homocysteine (R08774). Catalysed by demethylmenaquinone methyltransferase / 2-methoxy-6-polyprenyl-1,4-benzoquinol methylase: ubiE.
